MapMan bin: Protein biosynthesis > translation initiation > Pre-Initiation Complex (PIC) module
Species: Magnolia biondii
Database: MapMan bin assignment (PLAZA 5.0)
Identifier: 17.4.1
Parent bin: Protein biosynthesis > translation initiation
Child terms with annotated genes: Protein biosynthesis > translation initiation > Pre-Initiation Complex (PIC) module > eIF1 PIC assembly factor activity (7); Protein biosynthesis > translation initiation > Pre-Initiation Complex (PIC) module > eIF2 Met-tRNA binding factor activity (16); Protein biosynthesis > translation initiation > Pre-Initiation Complex (PIC) module > eIF3 mRNA-to-PIC binding complex (19)

Protein biosynthesis > translation initiation > Pre-Initiation Complex (PIC) module > eIF1 PIC assembly factor activity (7):
MBI01_g01361_MAGBIO, MBI02_g21868_MAGBIO, MBI06_g04293_MAGBIO, MBI07_g11385_MAGBIO, MBI16_g18433_MAGBIO, MBI16_g39619_MAGBIO, MBI18_g14134_MAGBIO

Protein biosynthesis > translation initiation > Pre-Initiation Complex (PIC) module > eIF2 Met-tRNA binding factor activity (16):
MBI16_g21185_MAGBIO, MBI13_g01615_MAGBIO, MBI05_g00409_MAGBIO, MBI03_g13102_MAGBIO, MBI01_g38806_MAGBIO, MBI16_g23769_MAGBIO, MBI13_g01689_MAGBIO, MBI11_g04859_MAGBIO, MBI13_g00890_MAGBIO, MBI12_g33070_MAGBIO, MBI15_g32294_MAGBIO, MBI15_g32290_MAGBIO, MBI04_g14937_MAGBIO, MBI07_g08903_MAGBIO, MBI19_g25359_MAGBIO, MBI01_g38809_MAGBIO

Protein biosynthesis > translation initiation > Pre-Initiation Complex (PIC) module > eIF3 mRNA-to-PIC binding complex (19):
MBI01_g01189_MAGBIO, MBI01_g15706_MAGBIO, MBI03_g31840_MAGBIO, MBI03_g35442_MAGBIO, MBI05_g35174_MAGBIO, MBI06_g08188_MAGBIO, MBI06_g32166_MAGBIO, MBI06_g42584_MAGBIO, MBI07_g06132_MAGBIO, MBI10_g03527_MAGBIO, MBI13_g01673_MAGBIO, MBI14_g13886_MAGBIO, MBI17_g38311_MAGBIO, MBI17_g38313_MAGBIO, MBI18_g28929_MAGBIO, MBI19_g19945_MAGBIO, MBI19_g21275_MAGBIO, MBI19_g28098_MAGBIO, MBI19_g36230_MAGBIO
